MapMan bin: Protein translocation > chloroplast > outer envelope TOC translocation system
Species: Chlamydomonas reinhardtii
Database: MapMan bin assignment (PLAZA 5.0)
Identifier: 23.1.2
Parent bin: Protein translocation > chloroplast
Child terms with annotated genes: Protein translocation > chloroplast > outer envelope TOC translocation system > translocation channel (Toc75-III) (1); Protein translocation > chloroplast > outer envelope TOC translocation system > receptor GTPase (Toc33/Toc34) (1)

Protein translocation > chloroplast > outer envelope TOC translocation system > translocation channel (Toc75-III) (1):
- CHLRE_03g175200v5 (uncharacterized protein)

Protein translocation > chloroplast > outer envelope TOC translocation system > receptor GTPase (Toc33/Toc34) (1):
CHLRE_06g252200v5
